Tyrosine, Tryptophan, and Phenylalanine Metabolism in Hymenobacter swuensis DY53
Subsystem of EMBL GEMs Hymenobacter swuensis DY53, a genome-scale metabolic model of Hymenobacter swuensis DY53. It holds 18 reactions and 23 genes.
The model file names no subsystems; reactions are grouped by the subsystem or pathway that their identifiers have in BiGG, VMH, KEGG or MetaCyc, so a group may be only a fragment of its pathway.

1. 3-deoxy-D-arabino-heptulosonate 7-phosphate synthetase (DDPA), EC 2.5.1.54
   D-Erythrose 4-phosphate + H2O + Phosphoenolpyruvate → 2-Dehydro-3-deoxy-D-arabino-heptonate 7-phosphate + Phosphate  (cytosol)
   Genes: WP_044001621.1

2. 3-dehydroquinate synthase (DHQS), EC 4.2.3.4
   2-Dehydro-3-deoxy-D-arabino-heptonate 7-phosphate → 3-Dehydroquinate + Phosphate  (cytosol)
   Genes: WP_081768270.1 or WP_081768531.1

3. 3-dehydroquinate dehydratase, irreversible (DHQTi), EC 4.2.1.10
   3-Dehydroquinate → 3-Dehydroshikimate + H2O  (cytosol)
   Genes: WP_044001877.1

4. Shikimate dehydrogenase (SHK3Dr), EC 1.1.1.282
   3-Dehydroshikimate + H+ + NADPH ⇌ NADP+ + Shikimate  (cytosol)
   Genes: WP_044003311.1

5. Shikimate kinase (SHKK), EC 2.7.1.71
   ATP + Shikimate → ADP + H+ + Shikimate 5-phosphate  (cytosol)
   Genes: WP_081768531.1

6. 3-phosphoshikimate 1-carboxyvinyltransferase (PSCVT), EC 2.5.1.19
   Phosphoenolpyruvate + Shikimate 5-phosphate ⇌ 5-O-(1-Carboxyvinyl)-3-phosphoshikimate + Phosphate  (cytosol)
   Genes: WP_044001209.1

7. Chorismate synthase (CHORS), EC 4.2.3.5
   5-O-(1-Carboxyvinyl)-3-phosphoshikimate → Chorismate + Phosphate  (cytosol)
   Genes: WP_044003143.1

8. Anthranilate synthase (ANS), EC 4.1.3.27
   Chorismate + L-Glutamine → Anthranilate + L-Glutamate + H+ + Pyruvate  (cytosol)
   Genes: WP_044001612.1 or WP_044001613.1 or (WP_044000789.1 and WP_044001612.1) or (WP_044001612.1 and WP_044001613.1)

9. Anthranilate phosphoribosyltransferase (ANPRT), EC 2.4.2.18
   Anthranilate + 5-Phospho-alpha-D-ribose 1-diphosphate → Diphosphate + N-(5-Phospho-D-ribosyl)anthranilate  (cytosol)
   Genes: WP_044001612.1 or WP_044001613.1 or WP_044001614.1

10. Phosphoribosylanthranilate isomerase (irreversible) (PRAIi), EC 5.3.1.24
   N-(5-Phospho-D-ribosyl)anthranilate → 1-(2-Carboxyphenylamino)-1-deoxy-D-ribulose 5-phosphate  (cytosol)
   Genes: WP_044001616.1

11. Indole-3-glycerol-phosphate synthase (IGPS), EC 4.1.1.48
   1-(2-Carboxyphenylamino)-1-deoxy-D-ribulose 5-phosphate + H+ → C'-(3-Indolyl)-glycerol 3-phosphate + CO2 + H2O  (cytosol)
   Genes: WP_044001615.1

12. Tryptophan synthase (indoleglycerol phosphate) (TRPS1), EC 4.2.1.20
   C'-(3-Indolyl)-glycerol 3-phosphate + L-Serine → Glyceraldehyde 3-phosphate + H2O + L-Tryptophan  (cytosol)
   Genes: WP_044001619.1

13. Phenylalanine transaminase (PHETA1), EC 2.6.1.9
   2-Oxoglutarate + L-Phenylalanine ⇌ L-Glutamate + Phenylpyruvate  (cytosol)
   Genes: WP_044000977.1 or WP_044001304.1 or WP_044002632.1 or WP_044002670.1 or WP_044003422.1 or WP_044003808.1

14. Tyrosine transaminase (TYRTA), EC 2.6.1.1, 2.6.1.5, 2.6.1.57
   2-Oxoglutarate + L-Tyrosine ⇌ 3-(4-Hydroxyphenyl)pyruvate + L-Glutamate  (cytosol)
   Genes: WP_044000977.1 or WP_044001304.1 or WP_044002632.1 or WP_044003422.1 or WP_044003808.1

15. Chorismate mutase (CHORM), EC 5.4.99.5
   Chorismate → Prephenate  (cytosol)
   Genes: WP_044001621.1 or WP_044003806.1

16. Prephenate dehydrogenase (PPND), EC 1.3.1.12
   NAD+ + Prephenate → 3-(4-Hydroxyphenyl)pyruvate + CO2 + NADH  (cytosol)
   Genes: WP_044003810.1

17. Prephenate dehydratase (PPNDH), EC 4.2.1.91
   H+ + Prephenate → CO2 + H2O + Phenylpyruvate  (cytosol)
   Genes: WP_044003806.1

18. Tryptophan synthase (indole) (TRPS2), EC 4.2.1.20
   Indole + L-Serine → H2O + L-Tryptophan  (cytosol)
   Genes: WP_044001618.1

Genes: WP_044001612.1, WP_044001613.1, WP_044001614.1, WP_044000789.1, WP_044001621.1, WP_044003806.1, WP_044003143.1, WP_081768270.1, WP_081768531.1, WP_044001877.1, WP_044001615.1, WP_044000977.1, WP_044001304.1, WP_044002632.1, WP_044002670.1, WP_044003422.1, WP_044003808.1, WP_044003810.1, WP_044001616.1, WP_044001209.1, WP_044003311.1, WP_044001619.1, WP_044001618.1